A KEGG organism pathway
Organism: Lactobacillus helsingborgensis (Prokaryotes > Bacteria > Bacilli > Lactobacillus)
Genes are placed on KEGG's reference pathway by orthology. The organism may not use every step.

[Interactions and regulation (reference wiring, genes placed by orthology)]
  Orthophosphate is linked to the complex of pstB + pstA + pstC + DLD54_06395 [pstS] (relation type not given).
  Orthophosphoric monoester is linked to the complex of phnC + phnE + DLD54_02010 [phnD]/DLD54_07805 [phnD]/DLD54_07810 [phnD] (relation type not given).
  L-Aspartate/L-Glutamate/L-Glutamine is linked to the complex of DLD54_02565 [peb1A]/DLD54_05730 [peb1A] + DLD54_02570 [peb1B] group (DLD54_02570 [peb1B], DLD54_02575 [peb1B], DLD54_05720 [peb1B], DLD54_05725 [peb1B]) + DLD54_02560 [peb1C]/DLD54_05735 [peb1C] (relation type not given).
  L-Arginine/L-Lysine/L-Histidine is linked to the complex of DLD54_07470 [artQ] + glnQ (relation type not given).
  Maltose/Maltodextrin is linked to DLD54_01755 [msmX] (relation type not given).
  Betaine/Choline/L-Proline is linked to the complex of DLD54_01455 [opuA]/DLD54_03075 [opuA] + DLD54_03080 [opuBD]/DLD54_03090 [opuBD] + DLD54_01450 [opuC]/DLD54_03085 [opuC] (relation type not given).
  Galactose oligosaccharide/Cyclomaltodextrin/Maltodextrin is linked to DLD54_01755 [msmX] (relation type not given).
  L-Lysine is linked to the complex of DLD54_00835 [lysY] + DLD54_00840 [lysX1] (relation type not given).
  L-Valine/L-Leucine/L-Isoleucine is linked to the complex of DLD54_01205 [livF] + DLD54_01200 [livG] + DLD54_01195 [livM] + DLD54_01190 [livH] + DLD54_01185 [livK] (relation type not given).
  Melibiose/Raffinose/Isomaltotriose is linked to DLD54_01755 [msmX] (relation type not given).
  Mannitol/D-Sorbitol is linked to DLD54_01755 [msmX] (relation type not given).
  D-Methionine is linked to the complex of DLD54_04910 [metN] + DLD54_04905 [metI] + DLD54_04915 [metQ] (relation type not given).
  Sucrose/Maltose/alpha,alpha-Trehalose is linked to DLD54_01755 [msmX] (relation type not given).
  Cellobiose is linked to DLD54_01755 [msmX] (relation type not given).
  alpha-1,5-L-Arabinobiose/alpha-1,5-L-Arabinotriose/alpha-1,5-L-Arabinotetraose is linked to DLD54_01755 [msmX] (relation type not given).
  Chitobiose is linked to DLD54_01755 [msmX] (relation type not given).
  D-Glucose/D-Mannose is linked to DLD54_01755 [msmX] (relation type not given).
  Adenosine/Inosine/Uridine is linked to the complex of DLD54_07275 [bmpA]/DLD54_07280 [bmpA] + DLD54_07260 [nupC] + DLD54_07270 [nupA] + DLD54_07265 [nupB] (relation type not given).
  AI-2/D-Ribose/D-Xylose is linked to the complex of DLD54_08155 [rbsA] + rbsC + DLD54_01310 [rbsB]/DLD54_08145 [rbsB] (relation type not given).
  Biotin is linked to the complex of DLD54_00735 [ecfT]/DLD54_06600 [ecfT] + DLD54_06610 [ecfA1] + DLD54_06605 [ecfA2] (relation type not given).

[Genes]
  DLD54_01450: glycine/betaine ABC transporter permease [K05845]
  DLD54_03085: osmoprotectant ABC transporter substrate-binding protein [K05845]
  DLD54_03080: ABC transporter permease [K05846]
  DLD54_03090: amino acid ABC transporter permease [K05846]
  DLD54_01455: ABC transporter ATP-binding protein [K05847; EC 7.6.2.9]
  DLD54_03075: CBS domain-containing protein [K05847; EC 7.6.2.9]
  DLD54_01755: ABC transporter ATP-binding protein [K10112; EC 7.5.2.-]
  DLD54_07275: BMP family ABC transporter substrate-binding protein [K07335]
  DLD54_07280: BMP family ABC transporter substrate-binding protein [K07335]
  DLD54_07265: branched-chain amino acid ABC transporter permease [K23535]
  DLD54_07260: ABC transporter permease [K23536]
  DLD54_07270: heme ABC transporter ATP-binding protein [K23537]
  DLD54_01310: GntR family transcriptional regulator [K10439]
  DLD54_08145: D-ribose ABC transporter substrate-binding protein [K10439]
  rbsC (DLD54_08150): ribose ABC transporter permease [K10440]
  DLD54_08155: D-xylose ABC transporter ATP-binding protein [K10441; EC 7.5.2.7]
  DLD54_08160: D-ribose pyranase [K06726; EC 5.4.99.62]
  DLD54_06395: phosphate ABC transporter substrate-binding protein [K02040]
  pstC (DLD54_06390): phosphate ABC transporter permease subunit PstC [K02037]
  pstA (DLD54_06385): phosphate ABC transporter permease PtsA [K02038]
  pstB (DLD54_06375): phosphate ABC transporter ATP-binding protein [K02036; EC 7.3.2.1]
  pstB (DLD54_06380): phosphate ABC transporter ATP-binding protein [K02036; EC 7.3.2.1]
  DLD54_02010: phosphate/phosphite/phosphonate ABC transporter substrate-binding protein [K02044]
  DLD54_07805: phosphate/phosphite/phosphonate ABC transporter substrate-binding protein [K02044]
  DLD54_07810: phosphate/phosphite/phosphonate ABC transporter substrate-binding protein [K02044]
  phnE (DLD54_07790): phosphonate ABC transporter, permease protein PhnE [K02042]
  phnE (DLD54_07795): phosphonate ABC transporter, permease protein PhnE [K02042]
  phnC (DLD54_07800): phosphonate ABC transporter ATP-binding protein [K02041; EC 7.3.2.2]
  DLD54_02565: glutamine ABC transporter substrate-binding protein [K10039]
  DLD54_05730: glutamine ABC transporter substrate-binding protein [K10039]
  DLD54_02570: amino acid ABC transporter permease [K10040]
  DLD54_02575: amino acid ABC transporter permease [K10040]
  DLD54_05720: glutamine ABC transporter permease [K10040]
  DLD54_05725: glutamine ABC transporter permease [K10040]
  DLD54_02560: amino acid ABC transporter ATP-binding protein [K10041; EC 7.4.2.1]
  DLD54_05735: amino acid ABC transporter ATP-binding protein [K10041; EC 7.4.2.1]
  DLD54_07470: ABC transporter permease [K17077]
  glnQ (DLD54_07465): amino acid ABC transporter ATP-binding protein [K23060; EC 7.4.2.1]
  DLD54_00840: amino acid ABC transporter substrate-binding protein [K17073]
  DLD54_00835: amino acid ABC transporter ATP-binding protein [K17076]
  DLD54_01185: branched-chain amino acid ABC transporter substrate-binding protein [K01999]
  DLD54_01190: branched-chain amino acid ABC transporter permease [K01997]
  DLD54_01195: branched-chain amino acid ABC transporter permease [K01998]
  DLD54_01200: ABC transporter ATP-binding protein [K01995]
  DLD54_01205: ABC transporter ATP-binding protein [K01996]
  DLD54_04915: ABC transporter substrate-binding protein [K02073]
  DLD54_04905: ABC transporter permease [K02072]
  DLD54_04910: methionine ABC transporter ATP-binding protein [K02071]
  DLD54_00735: ABC transporter permease [K16785]
  DLD54_06600: energy-coupling factor transporter transmembrane protein EcfT [K16785]
  DLD54_06610: energy-coupling factor ABC transporter ATP-binding protein [K16786; EC 7.-.-.-]
  DLD54_06605: energy-coupling factor transporter ATPase [K16787; EC 7.-.-.-]
  DLD54_06965: multidrug ABC transporter permease [K11051]
  DLD54_06970: ABC transporter ATP-binding protein [K11050]
  DLD54_03240: hypothetical protein [K20491]
  DLD54_03245: lantibiotic ABC transporter permease [K20492]
  DLD54_03235: lantibiotic ABC transporter ATP-binding protein [K20490]
  DLD54_05205: ABC transporter ATP-binding protein [K18889]
  DLD54_05200: multidrug ABC transporter ATP-binding protein [K18890]
  DLD54_02625: multidrug ABC transporter permease [K18104; EC 7.6.2.2]
  DLD54_01440: ABC transporter ATP-binding protein [K18887]
  DLD54_01445: ABC transporter ATP-binding protein [K18888]
  DLD54_01805: hypothetical protein [K18231]
  DLD54_08440: hypothetical protein [K18231]

Name of this pathway: ABC transporters - Lactobacillus helsingborgensis
KEGG pathway lhs02010
Class: Environmental Information Processing > Membrane transport
